Organism: Jiangella anatolica. Proteins placed by automatic annotation (unreviewed entries).

Sub-pathway: dimethylallyl diphosphate from (2E)-4-hydroxy-3-methylbutenyl diphosphate
Step 1 of 1: 4-hydroxy-3-methylbut-2-enyl diphosphate reductase (EC 1.17.7.4). Genes: ispH (C1I92_12345, A0A2W2B8H4)
  isopentenyl diphosphate + 2 oxidized [2Fe-2S]-[ferredoxin] + H2O = (2E)-4-hydroxy-3-methylbut-2-enyl diphosphate + 2 reduced [2Fe-2S]-[ferredoxin] + 2 H(+) [RHEA:24488]
  dimethylallyl diphosphate + 2 oxidized [2Fe-2S]-[ferredoxin] + H2O = (2E)-4-hydroxy-3-methylbut-2-enyl diphosphate + 2 reduced [2Fe-2S]-[ferredoxin] + 2 H(+) [RHEA:24825]

Sub-pathway: dimethylallyl diphosphate from isopentenyl diphosphate
Step 1 of 1: isopentenyl-diphosphate Delta-isomerase (EC 5.3.3.2). Genes: idi (C1I92_20450, A0A2W2BML3)
  isopentenyl diphosphate = dimethylallyl diphosphate [RHEA:23284]

Pathway: dimethylallyl diphosphate biosynthesis (isoprenoid biosynthesis) in Jiangella anatolica.
